Aliivibrio_sp__A20_bc64__testmultiplegenomes_RAST_fbamodel_SEED_model (TheMEMOLab/SalmonMicrobialGenomeAtlas_SMGA): Amino sugar and nucleotide sugar metabolism
Organism: Aliivibrio sp.
17 reactions and 23 genes.
The model file names no subsystems; reactions are grouped by the subsystem or pathway that their identifiers have in BiGG, VMH, KEGG or MetaCyc, so a group may be only a fragment of its pathway.

reaction | equation | compartment | EC | gene rule | PMID
rxn08044_c0: N acetylmuramate 6 phosphate hydro lyase N acetyl D glucosamine 6 phosphate forming | H2O + MurNAc 6-phosphate <-> H+ + D-Lactate + N-Acetyl-D-glucosamine 6-phosphate | cytosol_0 | 4.2.1.126 | Aliivibrio_sp._A20_bc64__testmultiplegenomes.RAST.CDS.2288 | -
rxn01484_c0: N-Acetyl-D-glucosamine-6-phosphate amidohydrolase | H2O + N-Acetyl-D-glucosamine 6-phosphate <-> Acetate + D-Glucosamine phosphate | cytosol_0 | 3.5.1.25 | Aliivibrio_sp._A20_bc64__testmultiplegenomes.RAST.CDS.66 or Aliivibrio_sp._A20_bc64__testmultiplegenomes.RAST.CDS.67 or Aliivibrio_sp._A20_bc64__testmultiplegenomes.RAST.CDS.2615 | -
rxn00552_c0: D glucosamine 6 phosphate aminohydrolase ketol isomerizing | H2O + D-Glucosamine phosphate -> NH3 + D-fructose-6-phosphate | cytosol_0 | 3.5.99.6 | Aliivibrio_sp._A20_bc64__testmultiplegenomes.RAST.CDS.939 | -
rxn01485_c0: D-Glucosamine 1-phosphate 1,6-phosphomutase | D-Glucosamine1-phosphate <-> D-Glucosamine phosphate | cytosol_0 | 5.4.2.10 | Aliivibrio_sp._A20_bc64__testmultiplegenomes.RAST.CDS.253 | -
rxn01506_c0: N-Acetyl-D-glucosamine 6-phosphate 2-epimerase | N-Acetyl-D-glucosamine 6-phosphate <-> N-Acetylmannosamine 6-phosphate | cytosol_0 | 5.1.3.9 | Aliivibrio_sp._A20_bc64__testmultiplegenomes.RAST.CDS.65 | -
rxn02285_c0: UDP-N-acetylmuramate:NADP+ oxidoreductase | NADP + UDP-MurNAc <-> NADPH + H+ + UDP-N-acetylglucosamine enolpyruvate | cytosol_0 | 1.1.1.158, 1.3.1.98 | Aliivibrio_sp._A20_bc64__testmultiplegenomes.RAST.CDS.867 | -
rxn00016_c0: chitobiose N acetylglucosaminohydrolase | H2O + Chitobiose -> 2 N-Acetyl-D-glucosamine | cytosol_0 | 3.2.1.52 | Aliivibrio_sp._A20_bc64__testmultiplegenomes.RAST.CDS.2969 or Aliivibrio_sp._A20_bc64__testmultiplegenomes.RAST.CDS.293 or Aliivibrio_sp._A20_bc64__testmultiplegenomes.RAST.CDS.3730 or Aliivibrio_sp._A20_bc64__testmultiplegenomes.RAST.CDS.3563 or Aliivibrio_sp._A20_bc64__testmultiplegenomes.RAST.CDS.3564 | -
rxn00892_c0: ATP:N-acetyl-D-glucosamine 6-phosphotransferase | ATP + N-Acetyl-D-glucosamine -> ADP + H+ + N-Acetyl-D-glucosamine 6-phosphate | cytosol_0 | 2.7.1.59 | Aliivibrio_sp._A20_bc64__testmultiplegenomes.RAST.CDS.1937 | -
rxn03638_c0: Acetyl-CoA:D-glucosamine-1-phosphate N-acetyltransferase | Acetyl-CoA + D-Glucosamine1-phosphate -> CoA + H+ + N-Acetyl-D-glucosamine1-phosphate | cytosol_0 | 2.3.1.157 | Aliivibrio_sp._A20_bc64__testmultiplegenomes.RAST.CDS.733 and Aliivibrio_sp._A20_bc64__testmultiplegenomes.RAST.CDS.733 | -
rxn00293_c0: UTP:N-acetyl-alpha-D-glucosamine-1-phosphate uridylyltransferase | UTP + N-Acetyl-D-glucosamine1-phosphate -> PPi + UDP-N-acetylglucosamine | cytosol_0 | 2.7.7.23 | Aliivibrio_sp._A20_bc64__testmultiplegenomes.RAST.CDS.733 and Aliivibrio_sp._A20_bc64__testmultiplegenomes.RAST.CDS.733 | -
rxn00292_c0: UDP-N-acetyl-D-glucosamine 2-epimerase | H2O + UDP-N-acetylglucosamine -> UDP + N-Acetyl-D-mannosamine | cytosol_0 | 3.2.1.183, 5.1.3.14 | Aliivibrio_sp._A20_bc64__testmultiplegenomes.RAST.CDS.578 or Aliivibrio_sp._A20_bc64__testmultiplegenomes.RAST.CDS.557 | -
rxn01322_c0: N Acetylneuraminate pyruvate lyase N acetyl D mannosamine forming | Neu5Ac <-> Pyruvate + N-Acetyl-D-mannosamine | cytosol_0 | 2.7.1.59, 4.1.3.3, 4.2.1.66 | Aliivibrio_sp._A20_bc64__testmultiplegenomes.RAST.CDS.69 | -
rxn01316_c0: phosphoenolpyruvate N acetyl D mannosamine C 1 carboxyvinyltransferase phosphate hydrolysing 2 carboxy 2 oxoethyl forming | H2O + Phosphoenolpyruvate + N-Acetyl-D-mannosamine -> Phosphate + Neu5Ac | cytosol_0 | 2.5.1.56, 4.1.3.19 | Aliivibrio_sp._A20_bc64__testmultiplegenomes.RAST.CDS.573 | -
rxn01951_c0: ATP:N-acyl-D-mannosamine 6-phosphotransferase | ATP + N-Acetyl-D-mannosamine -> ADP + H+ + N-Acetylmannosamine 6-phosphate | cytosol_0 | 2.7.1.60 | Aliivibrio_sp._A20_bc64__testmultiplegenomes.RAST.CDS.64 | -
rxn00297_c0: UDP-N-acetyl-D-glucosamine 2-epimerase | UDP-N-acetylglucosamine <-> UDP-N-acetyl-D-mannosamine | cytosol_0 | 5.1.3.14 | Aliivibrio_sp._A20_bc64__testmultiplegenomes.RAST.CDS.578 or Aliivibrio_sp._A20_bc64__testmultiplegenomes.RAST.CDS.557 | -
rxn02377_c0: UDP-N-acetyl-D-mannosamine:NAD+ 1-oxidoreductase | H2O + 2 NAD + UDP-N-acetyl-D-mannosamine <-> 2 NADH + 3 H+ + UDP-N-acetyl-D-mannosaminouronate | cytosol_0 | 1.1.1.-, 1.1.1.336 | Aliivibrio_sp._A20_bc64__testmultiplegenomes.RAST.CDS.556 or Aliivibrio_sp._A20_bc64__testmultiplegenomes.RAST.CDS.577 | -
rxn00461_c0: Phosphoenolpyruvate UDP N acetyl D glucosamine 1 carboxyvinyl transferase | UDP-N-acetylglucosamine + Phosphoenolpyruvate -> Phosphate + UDP-N-acetylglucosamine enolpyruvate | cytosol_0 | 2.5.1.7 | Aliivibrio_sp._A20_bc64__testmultiplegenomes.RAST.CDS.1132 | -